Other Amino Acid Metabolism in Mycobacterium brisbanense JCM15654
Subsystem of EMBL GEMs Mycobacterium brisbanense JCM15654, a genome-scale metabolic model of Mycobacterium brisbanense JCM15654. It holds 5 reactions and 7 genes.
The model file names no subsystems; reactions are grouped by the subsystem or pathway that their identifiers have in BiGG, VMH, KEGG or MetaCyc, so a group may be only a fragment of its pathway.

- H2O + Acetamide => Acetate + Ammonium in the cytosol. Amidase (EC 3.5.1.4), encoded by WP_062827301.1 or WP_062827964.1.
- Choline + Nicotinamide adenine dinucleotide => Betaine aldehyde + H+ + Nicotinamide adenine dinucleotide - reduced in the cytosol. Choline dehydrogenase (EC 1.1.1.1), encoded by WP_062828298.1 or WP_062831451.1.
- D-Alanine + H2O + O2 => Hydrogen peroxide + Ammonium + Pyruvate in the cytosol. D amino acid oxidase (EC 1.4.3.3), encoded by WP_029370460.1.
- L-Alanine + Reduced glutathione => Cys-Gly + 5 L Glutamyl L alanine in the cytosol. G glutamyltransferase (EC 2.3.2.2), encoded by WP_062830555.1 and WP_062831902.1.
- H+ + Ammonium hydroxide <=> H2O + Ammonium in the cytosol. NH4OH dissociation, no gene assigned.

Genes: WP_062827301.1, WP_062827964.1, WP_062828298.1, WP_062831451.1, WP_029370460.1, WP_062830555.1, WP_062831902.1